MapMan bin: Carbohydrate metabolism > nucleotide sugar biosynthesis > UDP-D-glucuronic acid biosynthesis > UDP-D-glucose 6-dehydrogenase
Species: Medicago truncatula
Database: MapMan bin assignment (PLAZA 5.0)
Identifier: 3.13.3.1
Parent bin: Carbohydrate metabolism > nucleotide sugar biosynthesis > UDP-D-glucuronic acid biosynthesis

Genes assigned to this bin (4):
- Medtr4g082990
- Medtr7g012950
- Medtr4g109360
- Medtr5g043970
